Pathway: Exopolysaccharide biosynthesis - Methanosarcina siciliae C2J
KEGG pathway msj00543
Organism: Methanosarcina siciliae C2J (Prokaryotes > Archaea > Methanobacteriota > Methanosarcina)
The steps and any description are KEGG's general ones. This genome's genes are matched to them by orthology.
Class: Metabolism > Glycan biosynthesis and metabolism

## Genes
  MSSAC_1528: Serine acetyltransferase [K00640; EC 2.3.1.30]
  MSSAC_2152: serine O-acetyltransferase [K00640; EC 2.3.1.30]
  MSSAC_2441: serine O-acetyltransferase [K00640; EC 2.3.1.30]
